Organism: Evtepia gabavorous. Proteins placed by automatic annotation (unreviewed entries).

Sub-pathway: D-glyceraldehyde 3-phosphate and glycerone phosphate from D-glucose
Step 1 of 4: hexokinase (EC 2.7.1.1). Genes: DV520_00580 (A0A3E2B6V9)
  D-fructose + ATP = D-fructose 6-phosphate + ADP + H(+) [RHEA:16125]
Step 3 of 4: diphosphate--fructose-6-phosphate 1-phosphotransferase (EC 2.7.1.90). Genes: pfp (DV520_03815, A0A3E2B524)
  beta-D-fructose 6-phosphate + diphosphate = beta-D-fructose 1,6-bisphosphate + phosphate + H(+) [RHEA:13613]

Sub-pathway: D-glyceraldehyde 3-phosphate from glycerone phosphate
Step 1 of 1: triose-phosphate isomerase (EC 5.3.1.1). Genes: tpiA (DV520_10470, A0A3E2B1H8)
  D-glyceraldehyde 3-phosphate = dihydroxyacetone phosphate [RHEA:18585]

Sub-pathway: pyruvate from D-glyceraldehyde 3-phosphate
Step 2 of 5: phosphoglycerate kinase (EC 2.7.2.3). Genes: pgk (DV520_10475, A0A3E2B1H2)
  (2R)-3-phosphoglycerate + ATP = (2R)-3-phospho-glyceroyl phosphate + ADP [RHEA:14801]
Step 3 of 5: phosphoglycerate mutase (2,3-diphosphoglycerate-dependent) (EC 5.4.2.11); phosphoglycerate mutase (2,3-diphosphoglycerate-independent) (EC 5.4.2.12). Genes: gpmI (DV520_10465, A0A3E2B1C7)
  (2R)-2-phosphoglycerate = (2R)-3-phosphoglycerate [RHEA:15901]
Step 4 of 5: phosphopyruvate hydratase (EC 4.2.1.11). Genes: eno (DV520_10460, A0A3E2B1F6)
  (2R)-2-phosphoglycerate = phosphoenolpyruvate + H2O [RHEA:10164]
Step 5 of 5: pyruvate kinase (EC 2.7.1.40). Genes: pyk (DV520_09915, A0A3E2B1T8)
  pyruvate + ATP = phosphoenolpyruvate + ADP + H(+) [RHEA:18157]

Pathway: glycolysis (carbohydrate degradation) in Evtepia gabavorous.
